L-leucine biosynthesis in Thermoanaerobacterium saccharolyticum JW/SL-YS485

Class: Amino-acid biosynthesis. Proteins placed by automatic annotation (unreviewed entries).

Sub-pathway: L-leucine from 3-methyl-2-oxobutanoate
Step 2 of 4: 3-isopropylmalate dehydratase (EC 4.2.1.33). Genes: leuC (Tsac_0566, I3VSU7), leuD (Tsac_0567, I3VSU8)
  (2R,3S)-3-isopropylmalate = (2S)-2-isopropylmalate [RHEA:32287]
Step 3 of 4: 3-isopropylmalate dehydrogenase (EC 1.1.1.85). Genes: leuB (Tsac_0568, I3VSU9)
  (2R,3S)-3-isopropylmalate + NAD(+) = 4-methyl-2-oxopentanoate + CO2 + NADH [RHEA:32271]
Step 4 of 4: branched-chain-amino-acid transaminase (EC 2.6.1.42). Genes: ilvE (Tsac_2083, I3VX42)
  L-leucine + 2-oxoglutarate = 4-methyl-2-oxopentanoate + L-glutamate [RHEA:18321]
  L-isoleucine + 2-oxoglutarate = (S)-3-methyl-2-oxopentanoate + L-glutamate [RHEA:24801]
  L-valine + 2-oxoglutarate = 3-methyl-2-oxobutanoate + L-glutamate [RHEA:24813]
